Pathway: Biosynthesis of various antibiotics - Lacipirellula limnantheis
KEGG pathway llh00998
Organism: Lacipirellula limnantheis (Prokaryotes > Bacteria > Planctomycetota > Lacipirellula)
Projected from a reference pathway through KEGG orthologs, so not all of it need apply to this organism.
Class: Metabolism > Biosynthesis of other secondary metabolites

[Reactions]
  Anthraniloyl-CoA => 2-Methylquinolin-4-ol. Anthraniloyl-CoA + 2 Malonyl-CoA <=> 2-Methylquinolin-4-ol + 3 CO2 + 3 CoA (R12049, EC 2.3.1.-). Catalysed by acyl carrier protein: acpP_1 (I41_01920), acpP_2 (I41_18710), acpP_3 (I41_45900).
